# Amino acid metabolism > amino acid degradation > aromatic amino acids > aromatic amino acid decarboxylase

Organism: Solanum tuberosum
Source: MapMan bin assignment (Mercator4 v7, UniTato)

Genes assigned to this bin (11):
Soltu.DM.12G024130, Soltu.DM.09G018850, Soltu.DM.07G019560, Sotub03g011600, Soltu.DM.07G019000, Soltu.DM.03G005570, Soltu.DM.07G019580, Soltu.DM.08G008640, Soltu.DM.05G018780, Soltu.DM.07G019550, Soltu.DM.07G019570

Identifier: 4.6.8.3
Parent bin: Amino acid metabolism > amino acid degradation > aromatic amino acids
